Organism: Brassica rapa
Source: MapMan bin assignment (PLAZA 5.0)

Genes assigned to this bin (1):
- BraA08t34640Z

MapMan bin: RNA processing > organelle machinery > RNA modification > C-to-U RNA editing > PPR-type RNA editing factor activities > RNA editing factor (OTP90)
Identifier: 16.11.3.3.4.57
Parent bin: RNA processing > organelle machinery > RNA modification > C-to-U RNA editing > PPR-type RNA editing factor activities
